Organism: Rattus norvegicus (translated from human by orthology)

Regulation collected from pathway and interaction resources:
1. Cdk2 activates [this gene product] [HPRD, HPRD-phos, NetworKIN, PhosphoPoint, PhosphoSite, REACH, SIGNOR, iPTMnet, phosphoELM; PMID 10202152, 11698641, 17287340, 18452278, 18669648, 19007248, 19413330, 19651622, 19691289, 20068231, 17570479, 24798431]
2. Mapk1 inhibits [this gene product] [BEL-Large-Corpus, HPRD, HPRD-phos, NetworKIN, PhosphoNetworks, PhosphoPoint, PhosphoSite, SIGNOR, iPTMnet, phosphoELM; PMID 11741541, 18669648, 19007248, 20068231, 17570479]
3. Mapk3 (Mitogen-activated protein kinase 3) inhibits (majority of sources) or activates [this gene product] [BEL-Large-Corpus, HPRD, HPRD-phos, PhosphoNetworks, PhosphoPoint, PhosphoSite, SIGNOR, Wang, iPTMnet, phosphoELM; PMID 11741541, 18669648, 19007248, 20068231]
4. Rb1 (Retinoblastoma-associated protein) inhibits [this gene product] [ELM, HINT, HPRD, SIGNOR, Wang; PMID 9234680, 11042686, 7877691]
5. A0A8I6A6S0 acts on [this gene product] [HPRD, PhosphoNetworks, PhosphoPoint, PhosphoSite, REACH, Sparser, iPTMnet, phosphoELM; PMID 10202152, 29873780]
6. Myc (Myc proto-oncogene protein) activates [this gene product] [Lit-BM-17, Wang; PMID 20195357, 21150319]
7. Taf1 acts on [this gene product] [HPRD, Lit-BM-17, PhosphoPoint, SPIKE; PMID 12498690, 16713569]
8. A0A8I5ZPN3 acts on [this gene product] [PhosphoSite; PMID 11741541]
9. A6KUK6 inhibits [this gene product] [SIGNOR; PMID 23229552]
10. Atr acts on [this gene product] [SPIKE; PMID 18077418]
11. Ccnd1 acts on [this gene product] [SIGNOR; PMID 10202152]
12. Csnk2a1 (Casein kinase II subunit alpha) activates [this gene product] [HPRD, PhosphoPoint, Wang; PMID 7651819]
13. Map2k1 acts on [this gene product] [PhosphoSite; PMID 11741541]
14. Prkci (Protein kinase C iota type) acts on [this gene product] [PhosphoSite; PMID 32350115]
15. Rps6kb1 (Ribosomal protein S6 kinase beta-1) activates [this gene product] [SPIKE; PMID 14612424]
16. Signalling regulators without a cited paper, each inhibits [this gene product]: H4c2; Hist1h4m; H4c16, Mbd2 [Wang]
17. Signalling regulators without a cited paper, each activates [this gene product]: Max [Wang]
18. Mxd1 represses transcription of [this gene product] [SIGNOR; PMID 15282543]
19. Myc (Myc proto-oncogene protein) induces transcription of [this gene product] [SIGNOR; PMID 15282543]
20. Phosphorylation at Thr117 by Mapk1 [BEL-Large-Corpus, HPRD, KEA, PhosphoNetworks, PhosphoSite, SIGNOR, phosphoELM; PMID 11741541, 17570479]; Mapk3 [BEL-Large-Corpus, HPRD, KEA, PhosphoNetworks, PhosphoSite, SIGNOR, phosphoELM; PMID 11741541]; Mapk1 [PhosphoSite, SIGNOR; PMID 11741541]; Map2k1 [KEA; PMID 11741541]; A0A8I5ZPN3 [KEA; PMID 11741541]
21. Phosphorylation at Thr201 by Mapk3 [HPRD, KEA, PhosphoNetworks, PhosphoSite, SIGNOR, phosphoELM; PMID 11741541, 18669648, 19007248, 20068231]; Mapk1 [BEL-Large-Corpus, HPRD, KEA, PhosphoNetworks, PhosphoSite, SIGNOR, phosphoELM; PMID 11741541, 18669648, 19007248, 20068231]; Mapk1 [PhosphoSite, SIGNOR; PMID 11741541]; Map2k1 [KEA; PMID 11741541]; A0A8I5ZPN3 [KEA; PMID 11741541]
22. Phosphorylation at Ser389 by Cdk2 [HPRD, KEA, PhosphoSite, REACH, SIGNOR, phosphoELM; PMID 11698641, 24798431]; Cdk2 [SIGNOR; PMID 11698641]; A6JFS7 [SIGNOR; PMID 11698641]; Ccna2 [SIGNOR; PMID 11698641]
23. Phosphorylation at Ser412 by Prkci [PhosphoSite]
24. Phosphorylation at Ser484 by Cdk2 [HPRD, KEA, PhosphoSite, SIGNOR, phosphoELM; PMID 10202152, 17287340, 18452278, 18669648, 19007248, 19413330, 19651622, 19691289, 20068231]; A6JFS7 [HPRD, KEA, PhosphoSite, SIGNOR, phosphoELM; PMID 10202152, 17287340, 18452278, 18669648, 19007248, 19413330, 19651622, 19691289, 20068231]; A0A8I6A6S0 [HPRD, KEA, PhosphoNetworks, PhosphoSite, REACH, SIGNOR, Sparser, phosphoELM; PMID 10202152, 29873780]; Ccnd1 [SIGNOR; PMID 10202152]
25. Binding partners, no direction known: A6J8M5 [BioGRID, HPRD; PMID 9426281]; A6JW94 [BioGRID, HPRD; PMID 12554758, 17332342]; Chgb [HPRD, SPIKE; PMID 16169070]; Runx2 [HINT, HPRD; PMID 17251981, 20160071]; Set [IntAct, Lit-BM-17, SPIKE; PMID 17318177]; Setsip [IntAct, Lit-BM-17, SPIKE; PMID 17318177]; Taf1c [BioGRID, HINT; PMID 10913176, 11698641]; Taf1d [HPRD, Lit-BM-17; PMID 17318177]; Tbp [HPRD, SPIKE; PMID 8552083, 16713569]; Zmym2 [HPRD, SPIKE; PMID 15975576]

Target: Ubtf
Identifier: P25977
Protein name: Nucleolar transcription factor 1